# Lipid and atherosclerosis - Vicugna pacos (alpaca)
KEGG pathway vpc05417
Organism: Vicugna pacos (alpaca) (Eukaryotes > Animals > Mammals > Artiodactyla)
Derived from the reference map by orthology, which does not show that the pathway is active here.
Class: Human Diseases > Cardiovascular disease

Atherosclerosis is a chronic inflammatory disease marked by a narrowing of the arteries from lipid-rich plaques present within the walls of arterial blood vessels. It represents the root cause of the majority of cardiovascular diseases (CVDs) and their complications, including conditions such as coronary artery disease, myocardial infarction and stroke.  An elevated level of low density lipoprotein (LDL) cholesterol constitutes a major risk factor for genesis of atherosclerosis. LDL can accumulate within the blood vessel wall and undergo modification by oxidation. Oxidized LDL (oxLDL) leads to endothelial dysfunction leading to expression of adhesion molecules and recruitment of monocyte in subendothelial space. The monocytes proliferate, differentiate into macrophages, and take up the lipoproteins, forming cholesterol-engorged "foam cells." With the time, the foam cells die, leaving a 'necrotic core' of crystalline cholesterol and cell debris. Smooth muscle cells proliferate and migrate into the region, laying down a protective cap over the lesion. Lectin-like oxidized low-density lipoprotein receptor-1 (LOX-1), which mediates the recognition and internalization of oxLDL, is involved in all of these events critical in the pathogenesis of atherosclerosis.

Interactions and regulation (reference wiring, genes placed by orthology):
Key: -> activation, -| inhibition, => induced expression, =| repressed expression, --- binding, -+- dissociation, ..> indirect effect, -/- lost interaction, ... state change.
[Protein]-N(epsilon)-(carboxymethyl)lysine/[Protein]-N(epsilon)-(carboxyethyl)lysine/[Protein]-pyrraline -> OLR1; AGER
AGER -> Hydrogen peroxide/Superoxide (indirect effect)
AGER -> the complex of RAC1 + NOX1/CYBB + CYBA + NCF1 + NCF2 + NCF4 (indirect effect)
the complex of RAC1 + NOX1/CYBB + CYBA + NCF1 + NCF2 + NCF4 -> Hydrogen peroxide/Superoxide
Hydrogen peroxide/Superoxide -> SRC (indirect effect)
SRC -> RAC1; CDC42; HRAS/KRAS/NRAS
SRC -> JAK2 (indirect effect)
JAK2 -> STAT3 (phosphorylation)
HRAS/KRAS/NRAS -> MAPK1/MAPK3; MAPK12 group (MAPK12, MAPK11, MAPK14, MAPK13)
MAPK12 group -> NFKB1/RELA (indirect effect)
NFKB1/RELA =| NOS3; BCL2
NFKB1/RELA -> SELE; SELP; ICAM1; VCAM1; 102526463 [CCL2]; CXCL8; MMP1/MMP3/MMP9; FAS; IL1B; IL6; TNF
MAPK1/MAPK3 -> NFKB1/RELA (indirect effect)
CDC42 -> MAP2K4/MAP2K7; MAP2K3/MAP2K6
MAP2K3/MAP2K6 -> MAPK12 group (phosphorylation)
MAP2K4/MAP2K7 -> MAPK8/MAPK10/MAPK9 (phosphorylation)
MAPK8/MAPK10/MAPK9 -> FOS/JUN (phosphorylation)
FOS/JUN => 102526463 [CCL2]; ICAM1; CXCL8
RAC1 -> MAP2K4/MAP2K7; MAP2K3/MAP2K6
OLR1 -> ROCK2
OLR1 --- ARHGEF1
OLR1 -> MAPK8/MAPK10/MAPK9; PRKCA; the complex of RAC1 + NOX1/CYBB + CYBA + NCF1 + NCF2 + NCF4 (indirect effect)
ARHGEF1 -> MMP1; RHOA
MMP1 -> RHOA
RHOA -> ROCK2
ROCK2 -| NOS3 (phosphorylation)
PRKCA -> POU2F2/POU2F3/POU2F1 (indirect effect)
POU2F2/POU2F3/POU2F1 => OLR1; CD40; CD40LG
POU2F2/POU2F3/POU2F1 =| CYP1A1 group (CYP1A1, 102524867 [CYP2J], 102535306 [CYP2J], 102535561 [CYP2J], 102535809 [CYP2J], 102536059 [CYP2J], 102536560 [CYP2J], 102543101 [CYP2J], 102543350 [CYP2J])
MAPK8/MAPK10/MAPK9 -| SOD2 (indirect effect)
PIK3CD group (PIK3CD, PIK3CB, PIK3CA, PIK3R1, PIK3R3, PIK3R2) -> Phosphatidylinositol-3,4,5-trisphosphate
Phosphatidylinositol-3,4,5-trisphosphate -> AKT1/AKT3/AKT2
AKT1/AKT3/AKT2 -> BCL2L1; BCL2
AKT1/AKT3/AKT2 -> NOS3 (phosphorylation)
AKT1/AKT3/AKT2 -| BAX; BAD (phosphorylation)
HSPD1 group (HSPD1, HSPA1L, HSPA6, HSPA8, HSPA2, HSPA4, HSP90AA1, HSP90AB1, HSP90B1, 102544230 [HSPA1_6_8]) -> TLR2
TLR2 -> the complex of MYD88 + TIRAP
NCF1 -> Hydrogen peroxide/Superoxide (indirect effect)
LBP --- CD14
CD14 -> TLR4
TLR4 -> the complex of MYD88 + TIRAP; TICAM2
TICAM2 -> TICAM1
TICAM1 -> the complex of TRAF3 + MIB2/MIB1
the complex of TRAF3 + MIB2/MIB1 -> TANK
TANK -> the complex of TBK1 + IKBKE
the complex of TBK1 + IKBKE -> IRF7; IRF3 (phosphorylation)
IRF7 => IFNB1 group (IFNB1, 102539757 [IFNA], 102540000 [IFNA], 102544554 [IFNA], 116280218 [IFNA])
IRF3 => IFNB1 group
LY96 --- TLR4
MYD88 -> the complex of IRAK1 + TRAF6 + IRAK4
TRAF6 -> the complex of MAP3K7 + TAB1 + TAB2
MAP3K7 -> CHUK/IKBKB/IKBKG; MAP2K3/MAP2K6; MAP2K4/MAP2K7 (phosphorylation)
CHUK/IKBKB/IKBKG phosphorylates NFKBIA
NFKB1/RELA => SELE; SELP; ICAM1; VCAM1; 102526463 [CCL2]; CXCL8; MMP1/MMP3/MMP9; FAS; IL1B; IL6; TNF
CD36 --- LYN
LYN -> PTK2; VAV3/VAV2/VAV1
VAV3/VAV2/VAV1 -> RAC1
RAC1 -> the complex of NOX1/CYBB + CYBA + NCF1 + NCF2 + NCF4
the complex of PPARG + RXRA/RXRB/RXRG => CD36; PPARG
TLR2/TLR4/TLR6 -> the complex of MYD88 + TIRAP
TLR2/TLR4/TLR6 -> MAPK1/MAPK3 (indirect effect)
MAPK1/MAPK3 -> RAP1A/RAP1B (indirect effect)
RAP1A/RAP1B -> RAC1
OLR1 -> the complex of NOX1/CYBB + CYBA + NCF1 + NCF2 + NCF4 (indirect effect)
CYBA -> Hydrogen peroxide/Superoxide
Hydrogen peroxide/Superoxide -> NFKB1/RELA (indirect effect)
NFKB1/RELA => CCL5; 102545850 [CCL3]; IL12A/IL12B; NLRP3; IL18; OLR1
MYD88 -> the complex of IRAK1 + TRAF6 + IRAK4
Calcium cation -> CAMK2B group (CAMK2B, CAMK2G, CAMK2D, CAMK2A)
CAMK2B group -> Hydrogen peroxide (indirect effect)
TRAF6 -> the complex of MAP3K7 + TAB1 + TAB2
the complex of MAP3K7 + TAB1 + TAB2 -> CHUK/IKBKB/IKBKG (phosphorylation)
NFKBIA -+- NFKB1/RELA
HSPA5 -| ATF6; EIF2AK3; ERN1
ERN1 -> TRAF2
TRAF2 -> MAP3K7; MAP3K5; XBP1
MAP3K5 -> MAPK8/MAPK10/MAPK9 (phosphorylation)
MAP3K7 -> NFKB1/RELA (indirect effect)
EIF2AK3 -> EIF2S1
EIF2S1 -> ATF4
ATF4 => DDIT3
DDIT3 => ERO1A
ERO1A -> ITPR1 (indirect effect)
NLRP3 --- 102532249 [PYCARD]
102532249 [PYCARD] --- CASP1
CASP1 -> CASP1
CASP1 -> IL1B; IL18
TNFSF10 -> 107033437 [TNFRSF10A_B]/116286113 [TNFRSF10A_B]
107033437 [TNFRSF10A_B]/116286113 [TNFRSF10A_B] -> CASP8 (indirect effect)
CASP8 -> BID; PLA2G12A; CASP3; CASP7
VLDLR -> PIK3CD group
Phosphatidylinositol-3,4,5-trisphosphate -> PDPK1; PLCB1 group (PLCB1, PLCB4, PLCB2, PLCB3, PLCG1)
PLCB1 group -> D-myo-Inositol 1,4,5-trisphosphate
PDPK1 -> AKT1/AKT3/AKT2
AKT1/AKT3/AKT2 -| GSK3B (phosphorylation)
GSK3B -| NFATC1/NFATC2/NFATC3 (phosphorylation)
Calcium cation --- CALM2 group (CALM2, CALM3, CALM1, CALML5, CALML4, 102532310 [CALM])
CALM2 group -> PPP3CA group (PPP3CA, PPP3CB, PPP3CC, PPP3R2)
PPP3CA group -> NFATC1/NFATC2/NFATC3 (dephosphorylation)
TNF -> TNFRSF1A
TNFRSF1A -> CASP8 (indirect effect)
FASLG -> FAS
FAS -> CASP8 (indirect effect)
OLR1 -| BCL2 (indirect effect)
OLR1 => BAX (indirect effect)
BCL2 -| BAX
CYCS/102534683 [CYC] -> CASP9
CYCS/102534683 [CYC] --- APAF1
CASP9 -> PLA2G12A; CASP3; CASP7

Genes:
PIK3CD (102524821): phosphatidylinositol 4,5-bisphosphate 3-kinase catalytic subunit delta isoform [K00922; EC 2.7.1.153]
PIK3CB (102540289): phosphatidylinositol 4,5-bisphosphate 3-kinase catalytic subunit beta isoform [K00922; EC 2.7.1.153]
PIK3CA (102543068): phosphatidylinositol 4,5-bisphosphate 3-kinase catalytic subunit alpha isoform [K00922; EC 2.7.1.153]
PLCG1 (102542680): 1-phosphatidylinositol 4,5-bisphosphate phosphodiesterase gamma-1 isoform X1 [K01116; EC 3.1.4.11]
CASP1 (102539634): caspase-1 [K01370; EC 3.4.22.36]
MMP1 (102528439): interstitial collagenase [K01388; EC 3.4.24.7]
MMP3 (102528182): stromelysin-1 [K01394; EC 3.4.24.17]
MMP9 (102528343): matrix metalloproteinase-9 [K01403; EC 3.4.24.35]
APAF1 (102538116): apoptotic protease-activating factor 1 isoform X3 [K02084]
BAD (102538813): bcl2-associated agonist of cell death isoform X2 [K02158]
BAX (102543566): apoptosis regulator BAX isoform X1 [K02159]
BCL2 (102538080): apoptosis regulator Bcl-2 [K02161]
CALM2 (102531096): calmodulin-2 [K02183]
102532310: calmodulin-like [K02183]
CALM3 (102533842): calmodulin-3 [K02183]
CALM1 (102539425): calmodulin-1 [K02183]
CALML5 (102542241): calmodulin-like protein 5 [K02183]
CALML4 (102544854): LOW QUALITY PROTEIN: calmodulin-like protein 4 [K02183]
CASP3 (102541258): caspase-3 [K02187; EC 3.4.22.56]
NFKB1 (102532161): nuclear factor NF-kappa-B p105 subunit isoform X1 [K02580]
PIK3R1 (102532395): phosphatidylinositol 3-kinase regulatory subunit alpha isoform X1 [K02649]
PIK3R3 (102536225): phosphoinositide-3-kinase regulatory subunit alpha/beta/delta [K02649]
PIK3R2 (102536302): phosphatidylinositol 3-kinase regulatory subunit beta [K02649]
PRKCA (102541926): protein kinase C alpha type isoform X2 [K02677; EC 2.7.11.13]
HRAS (102525363): GTPase HRas isoform X1 [K02833]
GSK3B (102539918): glycogen synthase kinase-3 beta isoform X1 [K03083; EC 2.7.11.26]
TNF (102541924): tumor necrosis factor [K03156]
TNFRSF1A (102544341): tumor necrosis factor receptor superfamily member 1A [K03158]
CD40 (102527375): tumor necrosis factor receptor superfamily member 5 isoform X1 [K03160]
CD40LG (102531240): CD40 ligand [K03161]
TRAF2 (102537793): TNF receptor-associated factor 2 [K03173; EC 2.3.2.27]
TRAF3 (102529156): TNF receptor-associated factor 3 [K03174]
TRAF6 (102540938): TNF receptor-associated factor 6 [K03175; EC 2.3.2.27]
EIF2S1 (102543309): eukaryotic translation initiation factor 2 subunit 1 [K03237]
HSPA1L (102526911): heat shock 70 kDa protein 1-like [K03283]
HSPA6 (102533561): heat shock 70 kDa protein 6 [K03283]
HSPA8 (102538935): heat shock cognate 71 kDa protein isoform X1 [K03283]
102544230: heat shock 70 kDa protein 1B [K03283]
HSPD1 (102539213): 60 kDa heat shock protein, mitochondrial [K04077; EC 5.6.1.7]
HSP90AA1 (102528380): heat shock protein HSP 90-alpha isoform X1 [K04079]
HSP90AB1 (102534574): heat shock protein HSP 90-beta [K04079]
PPP3CA (102525703): serine/threonine-protein phosphatase 2B catalytic subunit alpha isoform isoform X1 [K04348; EC 3.1.3.16]
PPP3CB (102540381): serine/threonine-protein phosphatase 2B catalytic subunit beta isoform isoform X3 [K04348; EC 3.1.3.16]
PPP3CC (102543544): serine/threonine-protein phosphatase 2B catalytic subunit gamma isoform isoform X2 [K04348; EC 3.1.3.16]
RAP1A (102544212): ras-related protein Rap-1A [K04353]
MAPK1 (102528720): mitogen-activated protein kinase 1 [K04371; EC 2.7.11.24]
MAPK3 (102536713): mitogen-activated protein kinase 3 [K04371; EC 2.7.11.24]
ATF4 (102531881): cyclic AMP-dependent transcription factor ATF-4 [K04374]
FOS (102533186): proto-oncogene c-Fos [K04379]
FASLG (102536116): tumor necrosis factor ligand superfamily member 6 [K04389]
FAS (102535267): tumor necrosis factor receptor superfamily member 6 isoform X1 [K04390]
CD14 (102528618): monocyte differentiation antigen CD14 [K04391]
RAC1 (102543993): ras-related C3 botulinum toxin substrate 1 isoform X1 [K04392]
CDC42 (102530757): cell division control protein 42 homolog isoform X1 [K04393]
PLA2G12A (102539121): caspase-6 [K04396; EC 3.4.22.59]
CASP7 (102536869): caspase-7 [K04397; EC 3.4.22.60]
CASP8 (102542071): caspase-8 [K04398; EC 3.4.22.61]
CASP9 (116282869): caspase-9-like [K04399; EC 3.4.22.62]
TAB1 (102530894): TGF-beta-activated kinase 1 and MAP3K7-binding protein 1 [K04403]
TAB2 (102534039): TGF-beta-activated kinase 1 and MAP3K7-binding protein 2 isoform X1 [K04404]
MAP3K5 (102544996): mitogen-activated protein kinase kinase kinase 5 isoform X1 [K04426; EC 2.7.11.25]
MAP3K7 (102534059): mitogen-activated protein kinase kinase kinase 7 isoform X1 [K04427; EC 2.7.11.25]
MAP2K4 (102541172): dual specificity mitogen-activated protein kinase kinase 4 isoform X1 [K04430; EC 2.7.12.2]
MAP2K7 (102525041): dual specificity mitogen-activated protein kinase kinase 7 isoform X1 [K04431; EC 2.7.12.2]
MAP2K3 (102530139): dual specificity mitogen-activated protein kinase kinase 3 isoform X2 [K04432; EC 2.7.12.2]
MAP2K6 (102545165): dual specificity mitogen-activated protein kinase kinase 6 [K04433; EC 2.7.12.2]
MAPK8 (102528221): mitogen-activated protein kinase 8 isoform X1 [K04440; EC 2.7.11.24]
MAPK10 (102539859): mitogen-activated protein kinase 10 [K04440; EC 2.7.11.24]
MAPK9 (102543430): mitogen-activated protein kinase 9 isoform X1 [K04440; EC 2.7.11.24]
MAPK12 (102525219): mitogen-activated protein kinase 12 isoform X7 [K04441; EC 2.7.11.24]
MAPK11 (102531650): mitogen-activated protein kinase 11 isoform X1 [K04441; EC 2.7.11.24]
MAPK14 (102540698): mitogen-activated protein kinase 14 [K04441; EC 2.7.11.24]
MAPK13 (102541290): mitogen-activated protein kinase 13 isoform X1 [K04441; EC 2.7.11.24]
NFATC1 (102543250): LOW QUALITY PROTEIN: nuclear factor of activated T-cells, cytoplasmic 1 [K04446]
JAK2 (102544515): tyrosine-protein kinase JAK2 [K04447; EC 2.7.10.2]
JUN (102541687): LOW QUALITY PROTEIN: transcription factor AP-1 [K04448]
TP53 (102530959): cellular tumor antigen p53 [K04451]
DDIT3 (102526258): DNA damage-inducible transcript 3 protein [K04452]
AKT1 (102526860): RAC-alpha serine/threonine-protein kinase isoform X1 [K04456; EC 2.7.11.1]
AKT3 (102542031): RAC-gamma serine/threonine-protein kinase isoform X1 [K04456; EC 2.7.11.1]
AKT2 (102546009): RAC-beta serine/threonine-protein kinase isoform X1 [K04456; EC 2.7.11.1]
CHUK (102534431): LOW QUALITY PROTEIN: inhibitor of nuclear factor kappa-B kinase subunit alpha [K04467; EC 2.7.11.10]
RHOA (102534196): transforming protein RhoA [K04513]
CAMK2B (102536144): calcium/calmodulin-dependent protein kinase type II subunit beta isoform X1 [K04515; EC 2.7.11.17]
CAMK2G (102541361): calcium/calmodulin-dependent protein kinase type II subunit gamma [K04515; EC 2.7.11.17]
CAMK2D (102543778): calcium/calmodulin-dependent protein kinase type II subunit delta isoform X3 [K04515; EC 2.7.11.17]
CAMK2A (102544405): calcium/calmodulin-dependent protein kinase type II subunit alpha isoform X1 [K04515; EC 2.7.11.17]
IL1B (102529565): interleukin-1 beta [K04519]
SOD2 (102543832): superoxide dismutase [Mn], mitochondrial [K04564; EC 1.15.1.1]
BCL2L1 (102530957): bcl-2-like protein 1 isoform X1 [K04570]
STAT3 (102541847): signal transducer and activator of transcription 3 isoform X1 [K04692]
TNFSF10 (102537869): tumor necrosis factor ligand superfamily member 10 [K04721]
107033437: tumor necrosis factor receptor superfamily member 10A-like [K04722]
116286113: tumor necrosis factor receptor superfamily member 10A-like isoform X1 [K04722]
BID (102537080): BH3-interacting domain death agonist isoform X1 [K04726]
MYD88 (102538305): myeloid differentiation primary response protein MyD88 isoform X1 [K04729]
IRAK1 (102529835): interleukin-1 receptor-associated kinase 1 [K04730; EC 2.7.11.1]
IRAK4 (102544486): interleukin-1 receptor-associated kinase 4 [K04733; EC 2.7.11.1]
NFKBIA (102524630): NF-kappa-B inhibitor alpha [K04734]
RELA (102540197): transcription factor p65 isoform X1 [K04735]
ITPR1 (102535688): LOW QUALITY PROTEIN: inositol 1,4,5-trisphosphate receptor type 1 [K04958]
LBP (102545374): LOW QUALITY PROTEIN: lipopolysaccharide-binding protein [K05399]
LY96 (102540308): lymphocyte antigen 96 [K05400]
TIRAP (102540249): toll/interleukin-1 receptor domain-containing adapter protein [K05403]
IL6 (102529729): interleukin-6 [K05405]
IL12A (102530946): interleukin-12 subunit alpha [K05406]
102545850: regakine-1-like [K05408]
TICAM2 (102529482): TIR domain-containing adapter molecule 2 [K05409]
TBK1 (102530199): serine/threonine-protein kinase TBK1 isoform X1 [K05410; EC 2.7.11.10]
IRF3 (102536109): interferon regulatory factor 3 isoform X1 [K05411]
102539757: interferon alpha-1-like [K05414]
102540000: interferon alpha-6-like [K05414]
102544554: interferon alpha-1-like [K05414]
116280218: interferon alpha-1-like [K05414]
IFNB1 (102540243): interferon beta [K05415]
IL12B (102543998): interleukin-12 subunit beta [K05425]
IL18 (102540203): interleukin-18 isoform X3 [K05482]
NFE2L2 (102533851): nuclear factor erythroid 2-related factor 2 [K05638]
ABCA1 (102536620): phospholipid-transporting ATPase ABCA1 isoform X3 [K05641]
ABCG1 (102533915): ATP-binding cassette, subfamily G (WHITE), member 1 [K05679]
SRC (102526522): proto-oncogene tyrosine-protein kinase Src isoform X2 [K05704; EC 2.7.10.2]
PTK2 (102530388): focal adhesion kinase 1 isoform X1 [K05725; EC 2.7.10.2]
VAV3 (102526475): guanine nucleotide exchange factor VAV3 [K05730]
VAV2 (102539556): guanine nucleotide exchange factor VAV2 [K05730]
VAV1 (102544949): proto-oncogene vav [K05730]
TICAM1 (102531050): TIR domain-containing adapter molecule 1 [K05842]
LYN (102545554): tyrosine-protein kinase Lyn isoform X1 [K05854; EC 2.7.10.2]
PLCB1 (102529315): 1-phosphatidylinositol 4,5-bisphosphate phosphodiesterase beta-1 isoform X1 [K05858; EC 3.1.4.11]
PLCB4 (102529761): 1-phosphatidylinositol 4,5-bisphosphate phosphodiesterase beta-4 isoform X2 [K05858; EC 3.1.4.11]
PLCB2 (102531845): 1-phosphatidylinositol 4,5-bisphosphate phosphodiesterase beta-2 [K05858; EC 3.1.4.11]
PLCB3 (102538560): LOW QUALITY PROTEIN: 1-phosphatidylinositol 4,5-bisphosphate phosphodiesterase beta-3 [K05858; EC 3.1.4.11]
CD36 (102530127): platelet glycoprotein 4 isoform X2 [K06259]
PPP3R2 (102538751): calcineurin subunit B type 2 [K06268]
PDPK1 (102528174): 3-phosphoinositide-dependent protein kinase 1 isoform X1 [K06276; EC 2.7.11.1]
ICAM1 (102528180): intercellular adhesion molecule 1 isoform X1 [K06490]
SELE (102529511): selectin, endothelial cell [K06494]
SELP (102540652): selectin, platelet [K06496]
VCAM1 (102537169): vascular cell adhesion molecule 1 [K06527]
IKBKB (102528824): inhibitor of nuclear factor kappa-B kinase subunit beta isoform X1 [K07209; EC 2.7.11.10]
IKBKG (102541871): NF-kappa-B essential modulator isoform X1 [K07210]
IKBKE (102539212): inhibitor of nuclear factor kappa-B kinase subunit epsilon [K07211; EC 2.7.11.10]
CYP1A1 (102530468): cytochrome P450 1A1 [K07408; EC 1.14.14.1]
102524867: cytochrome P450 2J2-like [K07418; EC 1.14.14.1, 1.14.14.73, 1.14.14.74, 1.14.14.75]
102535306: cytochrome P450 2J2-like [K07418; EC 1.14.14.1, 1.14.14.73, 1.14.14.74, 1.14.14.75]
102535561: cytochrome P450 2J2-like [K07418; EC 1.14.14.1, 1.14.14.73, 1.14.14.74, 1.14.14.75]
102535809: cytochrome P450 2J2-like isoform X1 [K07418; EC 1.14.14.1, 1.14.14.73, 1.14.14.74, 1.14.14.75]
102536059: cytochrome P450 2J2-like [K07418; EC 1.14.14.1, 1.14.14.73, 1.14.14.74, 1.14.14.75]
102536560: cytochrome P450 2J2-like [K07418; EC 1.14.14.1, 1.14.14.73, 1.14.14.74, 1.14.14.75]
102543101: cytochrome P450 2J2-like isoform X1 [K07418; EC 1.14.14.1, 1.14.14.73, 1.14.14.74, 1.14.14.75]
102543350: cytochrome P450 2J2-like isoform X1 [K07418; EC 1.14.14.1, 1.14.14.73, 1.14.14.74, 1.14.14.75]
KRAS (102529990): GTPase KRas isoform X2 [K07827]
NRAS (102534785): GTPase NRas [K07828]
RAP1B (102535500): ras-related protein Rap-1b [K07836]
NOX1 (102531718): NADPH oxidase 1 [K08008]
CYBA (102539436): cytochrome b-245 light chain isoform X3 [K08009]
NCF2 (102537415): neutrophil cytosol factor 2 [K08010]
NCF1 (102539399): LOW QUALITY PROTEIN: neutrophil cytosol factor 1 [K08011]
NCF4 (102540241): neutrophil cytosol factor 4 [K08012]
RXRA (102540301): retinoic acid receptor RXR-alpha [K08524]
RXRB (102531925): retinoic acid receptor RXR-beta [K08525]
RXRG (102541892): retinoic acid receptor RXR-gamma isoform X1 [K08526]
PPARG (102544597): peroxisome proliferator-activated receptor gamma isoform X1 [K08530]
102534683: cytochrome c, testis-specific [K08738]
CYCS (102535382): cytochrome c [K08738]
APOA4 (102525552): apolipoprotein A-IV [K08760]
OLR1 (102531427): oxidized low-density lipoprotein receptor 1 [K08763]
ERN1 (102537861): serine/threonine-protein kinase/endoribonuclease IRE1 [K08852; EC 2.7.11.1, 3.1.26.-]
EIF2AK3 (102527204): LOW QUALITY PROTEIN: eukaryotic translation initiation factor 2-alpha kinase 3 [K08860; EC 2.7.11.1]
XBP1 (102534541): X box-binding protein 1 [K09027]
ATF6 (102535079): cyclic AMP-dependent transcription factor ATF-6 alpha [K09054]
POU2F2 (102529770): POU domain transcription factor, class 2 [K09364]
POU2F3 (102531951): POU domain transcription factor, class 2 [K09364]
POU2F1 (102546169): POU domain transcription factor, class 2 [K09364]
IRF7 (102527909): interferon regulatory factor 7 [K09447]
HSP90B1 (102525938): endoplasmin [K09487]
HSPA4 (102538531): heat shock 70 kDa protein 4 isoform X1 [K09489]
HSPA5 (102531459): endoplasmic reticulum chaperone BiP [K09490; EC 5.6.1.10]
CXCL8 (102533127): interleukin-8 [K10030]
TLR2 (102525227): toll-like receptor 2 [K10159]
TLR4 (102529688): toll-like receptor 4 isoform X1 [K10160]
TLR6 (102527319): toll-like receptor 6 [K10169]
MIB2 (102535442): E3 ubiquitin-protein ligase MIB2 isoform X1 [K10645; EC 2.3.2.27]
MIB1 (102537388): E3 ubiquitin-protein ligase MIB1 [K10645; EC 2.3.2.27]
ERO1A (102532068): ERO1-like protein alpha [K10950; EC 1.8.4.-]
ARHGEF1 (102528528): Rho guanine nucleotide exchange factor 1 [K12330]
LDLR (102533667): low-density lipoprotein receptor isoform X1 [K12473]
CCL5 (102529392): C-C motif chemokine 5 [K12499]
TANK (102541408): TRAF family member-associated NF-kappa-B activator [K12650]
102532249: apoptosis-associated speck-like protein containing a CARD isoform X2 [K12799]
NLRP3 (102527680): NACHT, LRR and PYD domains-containing protein 3 [K12800]
NOS3 (102536194): nitric oxide synthase, endothelial [K13242; EC 1.14.13.39]
APOB (102524634): apolipoprotein B-100 [K14462]
102526463: C-C motif chemokine 2 [K14624]
NFATC2 (102541219): nuclear factor of activated T-cells, cytoplasmic 2 [K17332]
NFATC3 (102529936): nuclear factor of activated T-cells, cytoplasmic 3 [K17333]
ROCK2 (102524824): rho-associated protein kinase 2 isoform X8 [K17388; EC 2.7.11.39]
AGER (102531985): advanced glycosylation end product-specific receptor [K19722]
VLDLR (102541737): very low-density lipoprotein receptor [K20053]
CYBB (102540012): cytochrome b-245 heavy chain [K21421; EC 1.-.-.-]
HSPA2 (102526035): heat shock 70kDa protein 2 [K26598]
